# DUS2
Organism: Homo sapiens
Evidence: text mining, prediction, high-throughput screens or automatic expansion of pathway diagrams; not curated as such by hand
Identifier: Q9NX74
Protein name: tRNA-dihydrouridine(20) synthase [NAD(P)+]-like

Text-mined or predicted regulation:
1. Transcription factors without a cited paper, each regulates transcription of DUS2: ARID3A, ATF1, CREB3, E2F5, SRF [ReMap, DoRothEA confidence D]; CEBPA, CTCF, EGR1, ETS1, FOS, HNF4A, MITF, SOX2, SPI1, STAT1, TFAP2C, ZNF263 [PAZAR, DoRothEA confidence D]; GATA2 [HOCOMOCO, PAZAR, DoRothEA confidence C]; LYL1 [ARACNe-GTEx, ReMap, DoRothEA confidence C]